A KEGG organism pathway
Organism: Meleagris gallopavo (turkey) (Eukaryotes > Animals > Birds > Galliformes)
Projected from a reference pathway through KEGG orthologs, so not all of it need apply to this organism.

[Reaction sequence 1]
(1) Acyl-CoA + Acetyl-CoA => 3-Oxoacyl-CoA. Acyl-CoA + Acetyl-CoA <=> CoA + 3-Oxoacyl-CoA (R00391, EC 2.3.1.16). Catalysed by acetyl-CoA acyltransferase 2: ACAA2 (100543276); acetyl-CoA acyltransferase: HADHB (100548234).
(2) 3-Oxoacyl-CoA <=> (3S)-3-Hydroxyacyl-CoA. (3S)-3-Hydroxyacyl-CoA + NAD+ <=> 3-Oxoacyl-CoA + NADH + H+ (R01778, EC 1.1.1.211, 1.1.1.35). Catalysed by 3-hydroxyacyl-CoA dehydrogenase: HADH (100542994); enoyl-CoA hydratase / long-chain 3-hydroxyacyl-CoA dehydrogenase: HADHA (100548080).
(3) (3S)-3-Hydroxyacyl-CoA <=> trans-2,3-Dehydroacyl-CoA. (3S)-3-Hydroxyacyl-CoA <=> trans-2,3-Dehydroacyl-CoA + H2O (R02685, EC 4.2.1.17). Catalysed by enoyl-CoA hydratase: ECHS1 (100541406); enoyl-CoA hydratase / long-chain 3-hydroxyacyl-CoA dehydrogenase: HADHA.
(4) trans-2,3-Dehydroacyl-CoA => Acyl-CoA. Acyl-CoA + NADP+ <=> trans-2,3-Dehydroacyl-CoA + NADPH + H+ (R07162, EC 1.3.1.38). Catalysed by mitochondrial enoyl-[acyl-carrier protein] reductase / trans-2-enoyl-CoA reductase: MECR (100550872).
(5) From the substrate of step 1: Butanoyl-CoA + Acetyl-CoA => 3-Oxohexanoyl-CoA. Acetyl-CoA + Butanoyl-CoA <=> CoA + 3-Oxohexanoyl-CoA (R01177, EC 2.3.1.16). Catalysed by acetyl-CoA acyltransferase 2: ACAA2; acetyl-CoA acyltransferase: HADHB.
(6) 3-Oxohexanoyl-CoA <=> (S)-Hydroxyhexanoyl-CoA. (S)-Hydroxyhexanoyl-CoA + NAD+ <=> 3-Oxohexanoyl-CoA + NADH + H+ (R04748, EC 1.1.1.211, 1.1.1.35). Catalysed by 3-hydroxyacyl-CoA dehydrogenase: HADH; enoyl-CoA hydratase / long-chain 3-hydroxyacyl-CoA dehydrogenase: HADHA.
(7) (S)-Hydroxyhexanoyl-CoA <=> trans-Hex-2-enoyl-CoA. (S)-Hydroxyhexanoyl-CoA <=> trans-Hex-2-enoyl-CoA + H2O (R04749, EC 4.2.1.17). Catalysed by enoyl-CoA hydratase: ECHS1; enoyl-CoA hydratase / long-chain 3-hydroxyacyl-CoA dehydrogenase: HADHA.
(8) trans-Hex-2-enoyl-CoA => Hexanoyl-CoA. trans-Hex-2-enoyl-CoA + NADPH + H+ <=> Hexanoyl-CoA + NADP+ (R06985, EC 1.3.1.38). Catalysed by mitochondrial enoyl-[acyl-carrier protein] reductase / trans-2-enoyl-CoA reductase: MECR.
(9) Hexanoyl-CoA + Acetyl-CoA => 3-Oxooctanoyl-CoA. Hexanoyl-CoA + Acetyl-CoA <=> CoA + 3-Oxooctanoyl-CoA (R04747, EC 2.3.1.16). Catalysed by acetyl-CoA acyltransferase 2: ACAA2; acetyl-CoA acyltransferase: HADHB.
(10) 3-Oxooctanoyl-CoA <=> (S)-3-Hydroxyoctanoyl-CoA. (S)-3-Hydroxyoctanoyl-CoA + NAD+ <=> 3-Oxooctanoyl-CoA + NADH + H+ (R04745, EC 1.1.1.211, 1.1.1.35). Catalysed by 3-hydroxyacyl-CoA dehydrogenase: HADH; enoyl-CoA hydratase / long-chain 3-hydroxyacyl-CoA dehydrogenase: HADHA.
(11) (S)-3-Hydroxyoctanoyl-CoA <=> trans-Oct-2-enoyl-CoA. (S)-3-Hydroxyoctanoyl-CoA <=> trans-Oct-2-enoyl-CoA + H2O (R04746, EC 4.2.1.17). Catalysed by enoyl-CoA hydratase: ECHS1; enoyl-CoA hydratase / long-chain 3-hydroxyacyl-CoA dehydrogenase: HADHA.
(12) trans-Oct-2-enoyl-CoA => Octanoyl-CoA. Octanoyl-CoA + NADP+ <=> trans-Oct-2-enoyl-CoA + NADPH + H+ (R03776, EC 1.3.1.38). Catalysed by mitochondrial enoyl-[acyl-carrier protein] reductase / trans-2-enoyl-CoA reductase: MECR.
(13) Octanoyl-CoA + Acetyl-CoA => 3-Oxodecanoyl-CoA. Octanoyl-CoA + Acetyl-CoA <=> CoA + 3-Oxodecanoyl-CoA (R03778, EC 2.3.1.16). Catalysed by acetyl-CoA acyltransferase 2: ACAA2; acetyl-CoA acyltransferase: HADHB.
(14) 3-Oxodecanoyl-CoA <=> (S)-Hydroxydecanoyl-CoA. (S)-Hydroxydecanoyl-CoA + NAD+ <=> 3-Oxodecanoyl-CoA + NADH + H+ (R04743, EC 1.1.1.211, 1.1.1.35). Catalysed by 3-hydroxyacyl-CoA dehydrogenase: HADH; enoyl-CoA hydratase / long-chain 3-hydroxyacyl-CoA dehydrogenase: HADHA.
(15) (S)-Hydroxydecanoyl-CoA <=> trans-Dec-2-enoyl-CoA. (S)-Hydroxydecanoyl-CoA <=> trans-Dec-2-enoyl-CoA + H2O (R04744, EC 4.2.1.17). Catalysed by enoyl-CoA hydratase: ECHS1; enoyl-CoA hydratase / long-chain 3-hydroxyacyl-CoA dehydrogenase: HADHA.
(16) trans-Dec-2-enoyl-CoA => Decanoyl-CoA. Decanoyl-CoA + NADP+ <=> trans-Dec-2-enoyl-CoA + NADPH + H+ (R04753, EC 1.3.1.38). Catalysed by mitochondrial enoyl-[acyl-carrier protein] reductase / trans-2-enoyl-CoA reductase: MECR.
(17) Decanoyl-CoA + Acetyl-CoA => 3-Oxododecanoyl-CoA. Decanoyl-CoA + Acetyl-CoA <=> CoA + 3-Oxododecanoyl-CoA (R04742, EC 2.3.1.16). Catalysed by acetyl-CoA acyltransferase 2: ACAA2; acetyl-CoA acyltransferase: HADHB.
(18) 3-Oxododecanoyl-CoA <=> (S)-3-Hydroxydodecanoyl-CoA. (S)-3-Hydroxydodecanoyl-CoA + NAD+ <=> 3-Oxododecanoyl-CoA + NADH + H+ (R04741, EC 1.1.1.211, 1.1.1.35). Catalysed by 3-hydroxyacyl-CoA dehydrogenase: HADH; enoyl-CoA hydratase / long-chain 3-hydroxyacyl-CoA dehydrogenase: HADHA.
(19) (S)-3-Hydroxydodecanoyl-CoA <=> 2-trans-Dodecenoyl-CoA. (S)-3-Hydroxydodecanoyl-CoA <=> 2-trans-Dodecenoyl-CoA + H2O (R04170, EC 4.2.1.17). Catalysed by enoyl-CoA hydratase: ECHS1; enoyl-CoA hydratase / long-chain 3-hydroxyacyl-CoA dehydrogenase: HADHA.
(20) 2-trans-Dodecenoyl-CoA => Lauroyl-CoA. Lauroyl-CoA + NADP+ <=> 2-trans-Dodecenoyl-CoA + NADPH + H+ (R03856, EC 1.3.1.38). Catalysed by mitochondrial enoyl-[acyl-carrier protein] reductase / trans-2-enoyl-CoA reductase: MECR.
(21) Lauroyl-CoA + Acetyl-CoA => 3-Oxotetradecanoyl-CoA. Lauroyl-CoA + Acetyl-CoA <=> CoA + 3-Oxotetradecanoyl-CoA (R03858, EC 2.3.1.16). Catalysed by acetyl-CoA acyltransferase 2: ACAA2; acetyl-CoA acyltransferase: HADHB.
(22) 3-Oxotetradecanoyl-CoA <=> (S)-3-Hydroxytetradecanoyl-CoA. (S)-3-Hydroxytetradecanoyl-CoA + NAD+ <=> 3-Oxotetradecanoyl-CoA + NADH (R04739, EC 1.1.1.211, 1.1.1.35). Catalysed by 3-hydroxyacyl-CoA dehydrogenase: HADH; enoyl-CoA hydratase / long-chain 3-hydroxyacyl-CoA dehydrogenase: HADHA.
(23) (S)-3-Hydroxytetradecanoyl-CoA <=> trans-Tetradec-2-enoyl-CoA. (S)-3-Hydroxytetradecanoyl-CoA <=> trans-Tetradec-2-enoyl-CoA + H2O (R04740, EC 4.2.1.17). Catalysed by enoyl-CoA hydratase: ECHS1; enoyl-CoA hydratase / long-chain 3-hydroxyacyl-CoA dehydrogenase: HADHA.
(24) trans-Tetradec-2-enoyl-CoA => Tetradecanoyl-CoA. Tetradecanoyl-CoA + NADP+ <=> trans-Tetradec-2-enoyl-CoA + NADPH + H+ (R03989, EC 1.3.1.38). Catalysed by mitochondrial enoyl-[acyl-carrier protein] reductase / trans-2-enoyl-CoA reductase: MECR.
(25) Tetradecanoyl-CoA + Acetyl-CoA => 3-Oxopalmitoyl-CoA. Tetradecanoyl-CoA + Acetyl-CoA <=> CoA + 3-Oxopalmitoyl-CoA (R03991, EC 2.3.1.16). Catalysed by acetyl-CoA acyltransferase 2: ACAA2; acetyl-CoA acyltransferase: HADHB.
(26) 3-Oxopalmitoyl-CoA <=> (S)-3-Hydroxyhexadecanoyl-CoA. (S)-3-Hydroxyhexadecanoyl-CoA + NAD+ <=> 3-Oxopalmitoyl-CoA + NADH + H+ (R04737, EC 1.1.1.211, 1.1.1.35). Catalysed by 3-hydroxyacyl-CoA dehydrogenase: HADH; enoyl-CoA hydratase / long-chain 3-hydroxyacyl-CoA dehydrogenase: HADHA.
(27) (S)-3-Hydroxyhexadecanoyl-CoA <=> trans-Hexadec-2-enoyl-CoA. (S)-3-Hydroxyhexadecanoyl-CoA <=> trans-Hexadec-2-enoyl-CoA + H2O (R04738, EC 4.2.1.17). Catalysed by enoyl-CoA hydratase: ECHS1; enoyl-CoA hydratase / long-chain 3-hydroxyacyl-CoA dehydrogenase: HADHA.
(28) trans-Hexadec-2-enoyl-CoA => Palmitoyl-CoA. Palmitoyl-CoA + NADP+ <=> trans-Hexadec-2-enoyl-CoA + NADPH + H+ (R01278, EC 1.3.1.38). Catalysed by mitochondrial enoyl-[acyl-carrier protein] reductase / trans-2-enoyl-CoA reductase: MECR.

[Further reactions]
  Palmitoyl-CoA => Hexadecanoic acid. Palmitoyl-CoA + H2O <=> CoA + Hexadecanoic acid (R01274, EC 3.1.2.2, 3.1.2.22). Catalysed by acyl-coenzyme A thioesterase 1/2/4: 100542633, 100545422, 100545577; palmitoyl-protein thioesterase: PPT1 (100540149), PPT2 (104915837); acyl-coenzyme A thioesterase 7: ACOT7 (100547443).
  Malonyl-CoA + Very-long-chain acyl-CoA => Very-long-chain 3-oxoacyl-CoA. Very-long-chain acyl-CoA + Malonyl-CoA <=> Very-long-chain 3-oxoacyl-CoA + CO2 + CoA (R10825, EC 2.3.1.199). Catalysed by elongation of very long chain fatty acids protein 6: ELOVL3 (100539665), ELOVL6 (100542840); elongation of very long chain fatty acids protein 2: ELOVL2 (100538879); elongation of very long chain fatty acids protein 5: ELOVL5 (100540425); elongation of very long chain fatty acids protein 1: ELOVL1 (100539668); elongation of very long chain fatty acids protein 4: ELOVL4 (100546793); elongation of very long chain fatty acids protein 7: ELOVL7 (104914910).
  Very-long-chain 3-oxoacyl-CoA => Very-long-chain (3R)-3-hydroxyacyl-CoA. Very-long-chain (3R)-3-hydroxyacyl-CoA + NADP+ <=> Very-long-chain 3-oxoacyl-CoA + NADPH + H+ (R10826, EC 1.1.1.330). Catalysed by 17beta-estradiol 17-dehydrogenase / very-long-chain 3-oxoacyl-CoA reductase: HSD17B12 (104911119), 104911129.
  Very-long-chain (3R)-3-hydroxyacyl-CoA => Very-long-chain trans-2,3-dehydroacyl-CoA. Very-long-chain (3R)-3-hydroxyacyl-CoA <=> Very-long-chain trans-2,3-dehydroacyl-CoA + H2O (R10827, EC 4.2.1.134). Catalysed by very-long-chain (3R)-3-hydroxyacyl-CoA dehydratase: HACD3 (100542802), HACD1 (100547269), HACD2 (100548753), HACD4 (104915048).
  Very-long-chain trans-2,3-dehydroacyl-CoA => Long-chain acyl-CoA. Very-long-chain acyl-CoA + NADP+ <=> Very-long-chain trans-2,3-dehydroacyl-CoA + NADPH + H+ (R10828, EC 1.3.1.93). Catalysed by very-long-chain enoyl-CoA reductase: TECR (100545685), TECR (104916335).
  Long-chain acyl-CoA => Long-chain fatty acid. Long-chain acyl-CoA + H2O <=> Long-chain fatty acid + CoA (R09450, EC 3.1.2.2). Catalysed by acyl-coenzyme A thioesterase 1/2/4: 100542633, 100545422, 100545577; acyl-coenzyme A thioesterase THEM4: LOC104915960 (104915960); acyl-coenzyme A thioesterase 7: ACOT7; acyl-coenzyme A thioesterase MBLAC2: MBLAC2 (146542267).

This pathway is Fatty acid elongation - Meleagris gallopavo (turkey).
KEGG pathway mgp00062
Class: Metabolism > Lipid metabolism

[Modules complete in this genome]
  Fatty acid elongation in endoplasmic reticulum (M00415)
  Fatty acid elongation in mitochondria (M00085)
